Riboflavin/FAD biosynthesis in Fructobacillus americanaquae KI3 B9

Genome GCF_024029775.1 (Bacilli); 1 of 12 orthologous groups present.

- RibF1, FAD synthase (COG0196; EC 2.7.7.2): M3M36_RS01195 (WP_252774050.1, 318 aa)
Not found in this genome: ribA (COG0807), gch3 (COG2429), ArfB (COG1402), RibD1 (COG0117), RibD2 (COG1985), RibB (COG0108), RibE (COG0054), RibC (COG0307), RibCA (COG1731), RifK (COG1339), RibL (COG0615)
